Acetyl-CoA biosynthesis in Exophiala oligosperma

Class: Metabolic intermediate biosynthesis. Proteins placed by automatic annotation (unreviewed entries).

Sub-pathway: acetyl-CoA from acetate
Step 1 of 2: acetate kinase (EC 2.7.2.1). Genes: PV06_01552 (A0A0D2B121)
  acetate + ATP = acetyl phosphate + ADP [RHEA:11352]
